Organism: Homo sapiens

Components:
1. RIOK3 (Serine/threonine-protein kinase RIO3, UniProt O14730)
2. RBM10 (RNA-binding protein 10, UniProt P98175)
3. AGGF1 (Angiogenic factor with G patch and FHA domains 1, UniProt Q8N302)
4. PCNP (PEST proteolytic signal-containing nuclear protein, UniProt Q8WW12)
5. TRIR (Protein TRIR, UniProt Q9BQ61)

hu.MAP: huMAP3_07735.1
Evidence: machine learning method evidence used in automatic assertion (ECO:0008004)

Complex: Predicted complex AGGF1-PCNP-RBM10-RIOK3 and others
Complex Portal accession: CPX-17316